Protein lipoylation via endogenous pathway in Chryseobacterium populi

Class: Protein modification. Proteins placed by automatic annotation (unreviewed entries).

Sub-pathway: protein N(6)-(lipoyl)lysine from octanoyl-[acyl-carrier-protein]
Step 1 of 2: lipoyl(octanoyl) transferase (EC 2.3.1.181). Genes: lipB (PMI13_03119, J2SW40)
  octanoyl-[ACP] + L-lysyl-[protein] = N(6)-octanoyl-L-lysyl-[protein] + holo-[ACP] + H(+) [RHEA:17665]
Step 2 of 2: lipoyl synthase (EC 2.8.1.8). Genes: lipA (PMI13_01177, J2T8L4)
  [[Fe-S] cluster scaffold protein carrying a second [4Fe-4S](2+) cluster] + N(6)-octanoyl-L-lysyl-[protein] + 2 oxidized [2Fe-2S]-[ferredoxin] + 2 S-adenosyl-L-methionine + 4 H(+) = [[Fe-S] cluster scaffold protein] + N(6)-[(R)-dihydrolipoyl]-L-lysyl-[protein] + 4 Fe(3+) + 2 hydrogen sulfide + 2 5'-deoxyadenosine + 2 L-methionine + 2 reduced [2Fe-2S]-[ferredoxin] [RHEA:16585]
